Organism: Mus musculus (translated from human by orthology)

Regulation collected from pathway and interaction resources:
1. Ar (Androgen receptor) regulates transcription of [this gene product] [HTRIdb; PMID 20610535]

Target: Slc24a4
Identifier: A0A0R4J0Z4